# Protein biosynthesis > ribosome biogenesis > small ribosomal subunit (SSU) > SSU proteome > component RPS5

Organism: Quercus lobata
Source: MapMan bin assignment (PLAZA 5.0)

Genes assigned to this bin (3):
- RPS5A (ribosomal protein 5A)
- QL02p055374
- QL02p056435

Identifier: 17.1.3.1.6
Parent bin: Protein biosynthesis > ribosome biogenesis > small ribosomal subunit (SSU) > SSU proteome
